Organism: Odocoileus virginianus. Proteins placed by automatic annotation (unreviewed entries).

Sub-pathway: CTP from cytidine
Step 1 of 3: uridine/cytidine kinase (EC 2.7.1.48). Genes: UCKL1 (A0A6J0W041)
  uridine + ATP = UMP + ADP + H(+) [RHEA:16825]
  cytidine + ATP = CMP + ADP + H(+) [RHEA:24674]
Step 1 of 3: uridine/cytidine kinase (EC 2.7.1.48). Genes: UCKL1 (A0A6J0W027), UCK1 (A0A6J0W5R7), UCK2 (A0A6J0YF29)
  cytidine + ATP = CMP + ADP + H(+) [RHEA:24674]
  uridine + ATP = UMP + ADP + H(+) [RHEA:16825]

Pathway: CTP biosynthesis via salvage pathway (pyrimidine metabolism) in Odocoileus virginianus.
